Organism: Parasphaerochaeta coccoides DSM 17374. Proteins placed by automatic annotation (unreviewed entries).

Sub-pathway: dUMP from dCTP (dUTP route)
Step 2 of 2: dUTP diphosphatase (EC 3.6.1.23). Genes: dut (Spico_0600, F4GK56)
  dUTP + H2O = dUMP + diphosphate + H(+) [RHEA:10248]

Pathway: dUMP biosynthesis (pyrimidine metabolism) in Parasphaerochaeta coccoides DSM 17374.
